Lipoprotein biosynthesis (signal peptide cleavage) in Phocoenobacter uteri

Class: Protein modification. Proteins placed by automatic annotation (unreviewed entries).

Other members. Genes: lspA (NCTC12872_01947, A0A379CCJ4)
